Ubiquinone and other terpenoid-quinone biosynthesis - Candidatus Desulfovibrio trichonymphae
KEGG pathway dtr00130
Organism: Candidatus Desulfovibrio trichonymphae (Prokaryotes > Bacteria > Thermodesulfobacteriota > Desulfovibrio)
Genes are placed on KEGG's reference pathway by orthology. The organism may not use every step.
Class: Metabolism > Metabolism of cofactors and vitamins

## Menaquinone biosynthesis, futalosine pathway (module M00930, complete in this genome)
1. Chorismate => 3-[(1-Carboxyvinyl)oxy]benzoate. Chorismate <=> 3-[(1-Carboxyvinyl)oxy]benzoate + H2O (R10666, EC 4.2.1.151). Catalysed by chorismate dehydratase: mqnA (RSDT_0933).
2. 3-[(1-Carboxyvinyl)oxy]benzoate => 6-Amino-6-deoxyfutalosine. S-Adenosyl-L-methionine + 3-[(1-Carboxyvinyl)oxy]benzoate + H2O <=> 6-Amino-6-deoxyfutalosine + L-Methionine + HCO3- (R10667, EC 2.5.1.120). Catalysed by aminodeoxyfutalosine synthase: mqnE (RSDT_0540).
3. 6-Amino-6-deoxyfutalosine => Futalosine. 6-Amino-6-deoxyfutalosine + H2O <=> Futalosine + Ammonia (R10695, EC 3.5.4.40). Catalysed by aminodeoxyfutalosine deaminase: RSDT_0849.
4. Futalosine => Dehypoxanthine futalosine. Futalosine + H2O <=> Dehypoxanthine futalosine + Hypoxanthine (R08587, EC 3.2.2.26). Catalysed by futalosine hydrolase: mqnB (RSDT_0457).
5. Dehypoxanthine futalosine => Cyclic dehypoxanthine futalosine. Dehypoxanthine futalosine + S-Adenosyl-L-methionine <=> Cyclic dehypoxanthine futalosine + 5'-Deoxyadenosine + L-Methionine (R08588, EC 1.21.98.1). Catalysed by cyclic dehypoxanthinyl futalosine synthase: mqnC (RSDT_0539).
6. Cyclic dehypoxanthine futalosine => 1,4-Dihydroxy-6-naphthoate. Cyclic dehypoxanthine futalosine <=> 1,4-Dihydroxy-6-naphthoate + Glycerone (R08589, EC 4.1.99.29). Catalysed by 5,8-dihydroxy-2-naphthoate synthase: mqnD (RSDT_0541).

## Further reactions
4-Hydroxybenzoate + all-trans-Polyprenyl diphosphate => 4-Hydroxy-3-polyprenylbenzoate. all-trans-Polyprenyl diphosphate + 4-Hydroxybenzoate <=> 4-Hydroxy-3-polyprenylbenzoate + Diphosphate (R05000, EC 2.5.1.39). Catalysed by 4-hydroxybenzoate polyprenyltransferase: ubiA (RSDT_0144).
2-Methoxy-6-all-trans-polyprenyl-1,4-benzoquinol => 5-Methoxy-2-methyl-3-(all-trans-polyprenyl)benzene-1,4-diol. S-Adenosyl-L-methionine + 2-Methoxy-6-all-trans-polyprenyl-1,4-benzoquinol <=> S-Adenosyl-L-homocysteine + 5-Methoxy-2-methyl-3-(all-trans-polyprenyl)benzene-1,4-diol (R09737, EC 2.1.1.201). Catalysed by demethylmenaquinone methyltransferase / 2-methoxy-6-polyprenyl-1,4-benzoquinol methylase: menG (RSDT_0455).
Demethylmenaquinol => Menaquinol. Demethylmenaquinol + S-Adenosyl-L-methionine <=> Menaquinol + S-Adenosyl-L-homocysteine (R09736, EC 2.1.1.163). Catalysed by demethylmenaquinone methyltransferase / 2-methoxy-6-polyprenyl-1,4-benzoquinol methylase: menG.
4-Hydroxy-3-polyprenylbenzoate => 2-Polyprenylphenol. 2-Polyprenylphenol + CO2 <=> 4-Hydroxy-3-polyprenylbenzoate (R04985, EC 4.1.1.98). Catalysed by 4-hydroxy-3-polyprenylbenzoate decarboxylase: ubiD (RSDT_0088); flavin prenyltransferase: ubiX (RSDT_0422).
2-Polyprenyl-6-methoxy-1,4-benzoquinone + S-Adenosyl-L-methionine <=> 2-Polyprenyl-3-methyl-6-methoxy-1,4-benzoquinone + S-Adenosyl-L-homocysteine (R08774). Catalysed by demethylmenaquinone methyltransferase / 2-methoxy-6-polyprenyl-1,4-benzoquinol methylase: menG.

## Modules complete in this genome
Menaquinone biosynthesis, futalosine pathway (M00930)
